5-phospho-alpha-D-ribose 1-diphosphate biosynthesis in Williamsia limnetica

Class: Metabolic intermediate biosynthesis. Proteins placed by automatic annotation (unreviewed entries).

Sub-pathway: 5-phospho-alpha-D-ribose 1-diphosphate from D-ribose 5-phosphate (route I)
Step 1 of 1: ribose-phosphate diphosphokinase (EC 2.7.6.1). Genes: prs (DFR67_12465, A0A318R9D0), prs (DFR67_10354, A0A318RLE7)
  D-ribose 5-phosphate + ATP = 5-phospho-alpha-D-ribose 1-diphosphate + AMP + H(+) [RHEA:15609]
